(S)-allantoin degradation in Streptomyces triticagri

Class: Nitrogen metabolism. Proteins placed by automatic annotation (unreviewed entries).

Sub-pathway: (S)-ureidoglycolate from allantoate (aminidohydrolase route)
Step 1 of 1: allantoicase (EC 3.5.3.4). Genes: alc (DY218_20280, A0A372M2Y5)
  allantoate + H2O = (S)-ureidoglycolate + urea [RHEA:11016]
